Organism: Aquilegia oxysepala
Source: MapMan bin assignment (PLAZA 5.0)

Biosynthesis (10):
Aqoxy1G02911, Aqoxy5G04076, Aqoxy5G04075, Aqoxy1G04179, Aqoxy1G01267, Aqoxy6G00311, Aqoxy5G00404, Aqoxy7G01246, Aqoxy6G02943, Aqoxy7G01267

Perception and signal transduction (18):
Aqoxy1G00371, Aqoxy1G00902, Aqoxy1G00937, Aqoxy1G01208, Aqoxy2G00022, Aqoxy2G02871, Aqoxy2G03607, Aqoxy3G00627, Aqoxy3G01561, Aqoxy3G02057, Aqoxy3G03896, Aqoxy4G02446, Aqoxy4G03046, Aqoxy5G00281, Aqoxy5G01826, Aqoxy6G01226, Aqoxy6G02816, Aqoxy7G01228

MapMan bin: Phytohormone action > ethylene
Identifier: 11.5
Parent bin: Phytohormone action
Child terms with annotated genes: Phytohormone action > ethylene > biosynthesis (10); Phytohormone action > ethylene > perception and signal transduction (18)
